Organism: Natrinema J7-2, genome GCF_000281695.1 (Euryarchaeota); 1 of 1 orthologous groups of one pathway present.

- Eda, 2-keto-3-deoxy-6-phosphogluconate aldolase (COG0800; EC 4.1.2.14): NJ7G_RS05335 (WP_014863504.1, 217 aa)
  2-dehydro-3-deoxy-6-phospho-D-gluconate = D-glyceraldehyde 3-phosphate + pyruvate

Pathway or system: Entner-Doudoroff pathway.
